Organism: Homo sapiens
Evidence: text mining, prediction, high-throughput screens or automatic expansion of pathway diagrams; not curated as such by hand

Text-mined or predicted regulation:
Transcription factors without a cited paper, each regulates transcription of [this gene product]: CEBPA, CTCF, EGR1, HNF4A, MITF, SPI1, STAT1, TAL1, TFAP2C, VDR [PAZAR, DoRothEA confidence D]; TEAD2 [ReMap, DoRothEA confidence D]

Target: DUSP3
Identifier: P51452
Protein name: Dual specificity protein phosphatase 3